Lipoprotein biosynthesis (N-acyl transfer) in Pedobacter ginsenosidimutans

Class: Protein modification. Proteins placed by automatic annotation (unreviewed entries).

Member: apolipoprotein N-acyltransferase (EC 2.3.1.269). Genes: lnt (ASU31_05315, A0A0T5VV59)
  N-terminal S-1,2-diacyl-sn-glyceryl-L-cysteinyl-[lipoprotein] + a glycerophospholipid = N-acyl-S-1,2-diacyl-sn-glyceryl-L-cysteinyl-[lipoprotein] + a 2-acyl-sn-glycero-3-phospholipid + H(+) [RHEA:48228]
